traumatin and (Z)-3-hexen-1-yl acetate biosynthesis

Organism: Malus domestica
Source: MdomesticaCyc enzyme list, placed on PMN pathways by enzyme name (computationally predicted pathway/genome database)

Reaction steps:
1. dioxygen + α-linolenate => 13(S)-HPOTE (EC 1.13.11.12; RXN-1321)
   enzyme: linolenate 13S-lipoxygenase, encoded by MD02G1317500, MD02G1317800, MD03G1021200, MD04G1204500, MD05G1339200, MD05G1339300, MD05G1339400, MD05G1339500, MD07G1003600, MD07G1003700, MD07G1003900, MD07G1004500, MD07G1004600, MD09G1180900, MD10G1294000, MD10G1294200, MD11G1023100, MD13G1113800, MD13G1114000, MD16G1113200, MD17G1167100
2. 13(S)-HPOTE => (9Z)-12-oxo-dodec-9-enoate + (Z)-3-hexanal (EC 4.2.1.M19, 4.2.1.M17; RXN-1345)
   enzyme: 13-HPOTE lyase, encoded by MD09G1071400, MD17G1100800
3. (Z)-3-hexanal => (E)-2-hexenal (RXN-1346; spontaneous)
4. (E)-2-hexenal + NADPH + H+ => (E)-2-hexenol + NADP+ (EC 1.1.1.2; RXN-12299)
   enzyme: trans-2-hexenal reductase, encoded by MD03G1214200, MD04G1206800, MD07G1064800, MD07G1252700, MD10G1132600, MD12G1149800, MD12G1150000, MD12G1150200, MD12G1150400, MD12G1150600, MD12G1220600, MD13G1009500, MD14G1002100, MD16G1007700, MD00G1141200, MD00G1141500, MD00G1141700
5. (Z)-3-hexanal + NADH + H+ => (Z)-hex-3-en-ol + NAD+ (RXN-1347)
   no enzyme is linked to this step in the database
   follows step 2
6. acetyl-CoA + (Z)-hex-3-en-ol => (3Z)-hex-3-en-1-yl acetate + coenzyme A (EC 2.3.1.195; RXN-11852)
   no enzyme is linked to this step in the database
7. linoleate + dioxygen => (13S)-HPODE (EC 1.13.11.12; LIPOXYGENASE-RXN)
   enzyme: linoleate 13S-lipoxygenase, encoded by MD02G1317500, MD02G1317800, MD03G1021200, MD04G1204500, MD05G1339200, MD05G1339300, MD05G1339400, MD05G1339500, MD07G1003600, MD07G1003700, MD07G1003900, MD07G1004500, MD07G1004600, MD09G1180900, MD10G1294000, MD10G1294200, MD11G1023100, MD13G1113800, MD13G1114000, MD16G1113200, MD17G1167100
8. (13S)-HPODE => (9Z)-12-oxo-dodec-9-enoate + 1-hexanal (EC 4.2.1.M19, 4.2.1.M17; HYDROHEX-RXN)
   enzyme: 13-HPODE lyase, encoded by MD09G1071400, MD17G1100800
9. (9Z)-12-oxo-dodec-9-enoate => traumatin (RXN-1349)
   no enzyme is linked to this step in the database
   follows step 2

Genes (40): MD02G1317500, MD02G1317800, MD03G1021200, MD04G1204500, MD05G1339200, MD05G1339300, MD05G1339400, MD05G1339500, MD07G1003600, MD07G1003700, MD07G1003900, MD07G1004500, MD07G1004600, MD09G1180900, MD10G1294000, MD10G1294200, MD11G1023100, MD13G1113800, MD13G1114000, MD16G1113200, MD17G1167100, MD09G1071400, MD17G1100800, MD03G1214200, MD04G1206800, MD07G1064800, MD07G1252700, MD10G1132600, MD12G1149800, MD12G1150000, MD12G1150200, MD12G1150400, MD12G1150600, MD12G1220600, MD13G1009500, MD14G1002100, MD16G1007700, MD00G1141200, MD00G1141500, MD00G1141700

Identifier: PWY-5410
Synonyms: 13-lipoxygenase and 13-hydroperoxide lyase pathway; 13-LOX and 13-HPL pathway
Pathway class: Fatty Acid Derivative Biosynthesis
Evidence in the reference record: experimental
References: PMID 1221977, 11828481, 7567995, 9701595

Summary (from the reference record of this pathway):
Lipoxygenases (LOX) are ubiquitous enzymes in eukaryotes. Depending on the positional specificities, they are further classified as 9-LOX and 13-LOX, converting poly unsaturated fatty acids to 9-hydroperoxides and 13-hydroperoxides, respectively. In plants, most reported LOXs are 13-LOXs, which is important in the biosynthesis of the plant hormone jasmonic acid (jasmonic acid biosynthesis). The hydroperoxide intermediates can be converted to aldehydes and oxoacids by hydroperoxide lyases (HPL). HPLs are divided into two groups, 9-HPL and 13-HPL, depending on their substrate preferences, either being 9-hydroperoxides, or 13-hydroperoxides. 13-HPL activity has been detected in many plants. It leads to the biosynthesis of the regulatory molecule traumatin (12-oxo-trans-10-dodecenoate). In addition, the aldehydes and alcohols produced by 13-HPL give the flavors and tastes to plants, such as the cucumber odor.
